MapMan bin: Amino acid metabolism > biosynthesis > serine family
Species: Medicago truncatula
Database: MapMan bin assignment (PLAZA 5.0)
Identifier: 4.1.4
Parent bin: Amino acid metabolism > biosynthesis
Child terms with annotated genes: Amino acid metabolism > biosynthesis > serine family > non-photorespiratory serine (4); Amino acid metabolism > biosynthesis > serine family > cysteine (8); Amino acid metabolism > biosynthesis > serine family > glycine (4)

Amino acid metabolism > biosynthesis > serine family > non-photorespiratory serine (4):
Medtr4g005880, Medtr1g107480, Medtr3g025840, Medtr8g074010

Amino acid metabolism > biosynthesis > serine family > cysteine (8):
Medtr1g081610, Medtr1g103690, Medtr3g058410, Medtr4g087490, Medtr5g006340, Medtr5g023760, Medtr5g095470, Medtr8g028040

Amino acid metabolism > biosynthesis > serine family > glycine (4):
Medtr3g073470, Medtr8g081510, Medtr3g084310, Medtr2g006570
